A KEGG organism pathway
Organism: Corynebacterium felinum (Prokaryotes > Bacteria > Actinomycetota > Corynebacterium)
The steps and any description are KEGG's general ones. This genome's genes are matched to them by orthology.

Interactions and regulation (reference wiring, genes placed by orthology):
* Key: -> activation, -| inhibition, => induced expression, =| repressed expression, --- binding, -+- dissociation, ..> indirect effect, -/- lost interaction, ... state change.
* beta-Lactam antibiotics -| pbpB
* beta-Lactam antibiotics -> oppA1 group (oppA1, oppA2, dppB2, oppC2, gsiA2) (indirect effect)
* oppA1 group -> ybbD (indirect effect)

Genes:
* ybbD (CFELI_12875): putative lipoprotein YbbD precursor [K01207; EC 3.2.1.52]
* pbpB (CFELI_09360): Penicillin-binding protein PbpB [K03587; EC 3.4.16.4]
* gsiA2 (CFELI_04685): Glutathione import ATP-binding protein GsiA [K10823, K15583]
* oppA1 (CFELI_04670): Oligopeptide-binding protein OppA precursor [K15580]
* oppA2 (CFELI_05315): Periplasmic oligopeptide-binding protein precursor [K15580]
* dppB2 (CFELI_04675): Dipeptide transport system permease protein DppB [K15581]
* oppC2 (CFELI_04680): Oligopeptide transport system permease protein OppC [K15582]

This pathway is beta-Lactam resistance - Corynebacterium felinum.
KEGG pathway cfeu01501
Class: Human Diseases > Drug resistance: antimicrobial
